Organism: Oryza alta
Source: MapMan bin assignment (PLAZA 5.0)

Genes assigned to this bin (8):
GWHGAZTO028694 GWHGAZTO039753 GWHGAZTO049462 GWHGAZTO049846 GWHGAZTO078332 GWHGAZTO088507 GWHGAZTO096060 GWHGAZTO096430

MapMan bin: Lipid metabolism > lipid degradation > triacylglycerol lipase activities > diacyl-/triacylglycerol lipase activities > lipase (LIP)
Identifier: 5.7.1.2.2
Parent bin: Lipid metabolism > lipid degradation > triacylglycerol lipase activities > diacyl-/triacylglycerol lipase activities
